Protein translocation > endoplasmic reticulum > co-translational insertion system > SRP (signal recognition particle) complex > component SRP19
Micromonas commoda, MapMan bin assignment (PLAZA 5.0)

Identifier: 23.3.1.1.1
Parent bin: Protein translocation > endoplasmic reticulum > co-translational insertion system > SRP (signal recognition particle) complex

Genes assigned to this bin (1):
- MCO01G268
